A KEGG organism pathway
Organism: Glaciecola sp. 4H-3-7+YE-5 (Prokaryotes > Bacteria > other Gammaproteobacteria > Glaciecola)
Genes are placed on KEGG's reference pathway by orthology. The organism may not use every step.

Reaction sequence 1 (genes listed for only part of it):
1. Sulfur-carrier protein => Adenylyl-[sulfur-carrier protein]. Reaction R07459. No gene is listed for this step.
2. Adenylyl-[sulfur-carrier protein] => Thiocarboxy-[sulfur-carrier protein]. Reaction R07461. No gene is listed for this step.
3. New starting compound: L-Tyrosine => Iminoglycine. Reaction R10246. No gene is listed for this step.
4. 1-Deoxy-D-xylulose 5-phosphate + Iminoglycine + Thiocarboxy-[sulfur-carrier protein] => 2-[(2R,5Z)-2-Carboxy-4-methylthiazol-5(2H)-ylidene]ethyl phosphate. 1-Deoxy-D-xylulose 5-phosphate + Iminoglycine + Thiocarboxy-[sulfur-carrier protein] <=> 2-[(2R,5Z)-2-Carboxy-4-methylthiazol-5(2H)-ylidene]ethyl phosphate + Sulfur-carrier protein + 2 H2O (R10247, EC 2.8.1.10). Catalysed by thiazole synthase: Glaag_2311.
5. 2-[(2R,5Z)-2-Carboxy-4-methylthiazol-5(2H)-ylidene]ethyl phosphate => 2-(2-Carboxy-4-methylthiazol-5-yl)ethyl phosphate. Reaction R09977. No gene is listed for this step.
6. New starting compound: Aminoimidazole ribotide => 4-Amino-2-methyl-5-(phosphooxymethyl)pyrimidine. Aminoimidazole ribotide + S-Adenosyl-L-methionine <=> 4-Amino-2-methyl-5-(phosphooxymethyl)pyrimidine + 5'-Deoxyadenosine + L-Methionine + Formate + CO (R03472, EC 4.1.99.17). Catalysed by phosphomethylpyrimidine synthase: Glaag_2314.
7. 4-Amino-2-methyl-5-(phosphooxymethyl)pyrimidine => 4-Amino-5-hydroxymethyl-2-methylpyrimidine diphosphate. ATP + 4-Amino-2-methyl-5-(phosphooxymethyl)pyrimidine <=> ADP + 4-Amino-5-hydroxymethyl-2-methylpyrimidine diphosphate (R04509, EC 2.7.4.7). Catalysed by hydroxymethylpyrimidine kinase / phosphomethylpyrimidine kinase / thiamine-phosphate diphosphorylase: Glaag_2310.
8. 4-Amino-5-hydroxymethyl-2-methylpyrimidine diphosphate + 2-(2-Carboxy-4-methylthiazol-5-yl)ethyl phosphate => Thiamin monophosphate. 4-Amino-5-hydroxymethyl-2-methylpyrimidine diphosphate + 2-(2-Carboxy-4-methylthiazol-5-yl)ethyl phosphate <=> Thiamin monophosphate + Diphosphate + CO2 (R10712, EC 2.5.1.3). Catalysed by hydroxymethylpyrimidine kinase / phosphomethylpyrimidine kinase / thiamine-phosphate diphosphorylase: Glaag_2310.
9. Thiamin monophosphate => Thiamin diphosphate. ATP + Thiamin monophosphate <=> ADP + Thiamin diphosphate (R00617, EC 2.7.4.16). Catalysed by thiamine-monophosphate kinase: Glaag_3084.

Reaction sequence 2 (genes listed for only part of it):
1. 5-(2-Hydroxyethyl)-4-methylthiazole => 4-Methyl-5-(2-phosphooxyethyl)thiazole. Reaction R04448. No gene is listed for this step.
2. New starting compound: 4-Amino-5-hydroxymethyl-2-methylpyrimidine => 4-Amino-2-methyl-5-(phosphooxymethyl)pyrimidine. ATP + 4-Amino-5-hydroxymethyl-2-methylpyrimidine <=> ADP + 4-Amino-2-methyl-5-(phosphooxymethyl)pyrimidine (R03471, EC 2.7.1.49). Catalysed by hydroxymethylpyrimidine kinase / phosphomethylpyrimidine kinase / thiamine-phosphate diphosphorylase: Glaag_2310.
3. 4-Amino-2-methyl-5-(phosphooxymethyl)pyrimidine => 4-Amino-5-hydroxymethyl-2-methylpyrimidine diphosphate. Reaction R04509 (Glaag_2310), as in step 7 of reaction sequence 1.
4. 4-Amino-5-hydroxymethyl-2-methylpyrimidine diphosphate + 4-Methyl-5-(2-phosphooxyethyl)thiazole => Thiamin monophosphate. 4-Amino-5-hydroxymethyl-2-methylpyrimidine diphosphate + 4-Methyl-5-(2-phosphooxyethyl)thiazole <=> Diphosphate + Thiamin monophosphate (R03223, EC 2.5.1.3). Catalysed by hydroxymethylpyrimidine kinase / phosphomethylpyrimidine kinase / thiamine-phosphate diphosphorylase: Glaag_2310.

Further reactions:
- Glycine => Iminoglycine. Glycine + Oxygen <=> Iminoglycine + Hydrogen peroxide (R07463, EC 1.4.3.19). Catalysed by glycine oxidase: Glaag_2313.
- Thiamin monophosphate => Thiamine. Thiamin monophosphate + H2O <=> Thiamine + Orthophosphate (R02135, EC 3.1.3.1, 3.1.3.100). Catalysed by alkaline phosphatase: Glaag_1874, Glaag_1875, Glaag_3188; ribosome biogenesis GTPase / thiamine phosphate phosphatase: Glaag_0882.
- Thiamin diphosphate => Thiamin monophosphate. Thiamin diphosphate + H2O <=> Thiamin monophosphate + Orthophosphate (R00615, EC 3.6.1.-). Catalysed by ribosome biogenesis GTPase / thiamine phosphate phosphatase: Glaag_0882.
- Thiamin diphosphate => Thiamin triphosphate. Thiamin diphosphate + ADP <=> Thiamin triphosphate + AMP (R11319, EC 2.7.4.3). Catalysed by adenylate kinase: Glaag_1430.
- Thiamine => Thiamin monophosphate. ATP + Thiamine <=> ADP + Thiamin monophosphate (R02134, EC 2.7.1.89). Catalysed by thiamine kinase: Glaag_3049.
- D-Glyceraldehyde 3-phosphate + Pyruvate => 1-Deoxy-D-xylulose 5-phosphate. Pyruvate + D-Glyceraldehyde 3-phosphate <=> 1-Deoxy-D-xylulose 5-phosphate + CO2 (R05636, EC 2.2.1.7). Catalysed by 1-deoxy-D-xylulose-5-phosphate synthase: Glaag_3081.
- [Enzyme]-cysteine + L-Cysteine => [Enzyme]-S-sulfanylcysteine. [Enzyme]-cysteine + L-Cysteine <=> [Enzyme]-S-sulfanylcysteine + L-Alanine (R07460, EC 2.8.1.7). Catalysed by cysteine desulfurase: Glaag_3166.

Compounds on the reference map, across all species:
NAD+; Pyridoxal phosphate; Pyruvate; Glycine; Thiamin diphosphate; L-Tyrosine; L-Cysteine; D-Glyceraldehyde 3-phosphate; Thiamine; Thiamin monophosphate; 4-Amino-5-hydroxymethyl-2-methylpyrimidine; Thiamine acetic acid; Thiamin triphosphate; Aminoimidazole ribotide; 5-(2-Hydroxyethyl)-4-methylthiazole; 4-Methyl-5-(2-phosphooxyethyl)thiazole; 4-Amino-2-methyl-5-(phosphooxymethyl)pyrimidine; 4-Amino-5-hydroxymethyl-2-methylpyrimidine diphosphate; Thiamine aldehyde; 1-Deoxy-D-xylulose 5-phosphate; Iminoglycine; Sulfur-carrier protein; [Enzyme]-cysteine; [Enzyme]-S-sulfanylcysteine; Adenylyl-[sulfur-carrier protein]; Thiocarboxy-[sulfur-carrier protein]; N-Formyl-4-amino-5-aminomethyl-2-methylpyrimidine; 2-[(2R,5Z)-2-Carboxy-4-methylthiazol-5(2H)-ylidene]ethyl phosphate; 2-(2-Carboxy-4-methylthiazol-5-yl)ethyl phosphate; 4-Amino-5-aminomethyl-2-methylpyrimidine; ADP-5-ethyl-4-methylthiazole-2-carboxylate

The pathway described above: Thiamine metabolism - Glaciecola sp. 4H-3-7+YE-5
KEGG pathway gag00730
Class: Metabolism > Metabolism of cofactors and vitamins

Related pathways:
- Glycolysis / Gluconeogenesis; Purine metabolism; Glycine, serine and threonine metabolism; Cysteine and methionine metabolism; Phenylalanine, tyrosine and tryptophan biosynthesis; Vitamin B6 metabolism
